Base excision repair - Salpingoeca rosetta
KEGG pathway sre03410
Organism: Salpingoeca rosetta (Eukaryotes > Protists > other Opisthokonta > Choanoflagellates)
Genes are placed on KEGG's reference pathway by orthology. The organism may not use every step.
Class: Genetic Information Processing > Replication and repair

[Genes]
PTSG_05767: OGG1 protein type 2c [K03660; EC 3.2.2.-, 4.2.99.18]
PTSG_03059: uncharacterized protein [K10773; EC 3.2.2.-, 4.2.99.18]
PTSG_12076: uncharacterized protein [K10773; EC 3.2.2.-, 4.2.99.18]
PTSG_03950: uncharacterized protein [K10567; EC 3.2.2.-, 4.2.99.18]
PTSG_06455: A/G-specific adenine glycosylase [K03575; EC 3.2.2.31]
PTSG_02460: uncharacterized protein [K20813; EC 3.2.2.29]
PTSG_02372: hypothetical protein, variant [K08073; EC 3.1.3.32, 2.7.1.78]
PTSG_12542: uncharacterized protein [K08073; EC 3.1.3.32, 2.7.1.78]
PTSG_08615: uncharacterized protein [K10862; EC 3.1.4.-]
PTSG_03490: DNA polymerase beta, variant [K02330; EC 2.7.7.7, 4.2.99.-]
PTSG_10190: uncharacterized protein [K03512; EC 2.7.7.7, 4.2.99.-]
PTSG_05004: uncharacterized protein [K24070; EC 2.4.2.30]
PTSG_06853: poly polymerase [K24070; EC 2.4.2.30]
PTSG_06626: polymerase family [K28005; EC 2.4.2.30]
PTSG_05859: uncharacterized protein [K07759; EC 3.2.1.143]
PTSG_12341: uncharacterized protein [K10863; EC 3.6.1.70, 3.6.1.71, 3.6.1.72]
PTSG_12674: uncharacterized protein [K10803]
PTSG_04632: uncharacterized protein [K02332; EC 2.7.7.7]
PTSG_06200: polymerase [K02327; EC 2.7.7.7]
PTSG_01682: uncharacterized protein [K02328]
PTSG_11980: uncharacterized protein [K03504]
PTSG_09623: polymerase [K03505]
PTSG_04236: DNA polymerase II [K02324; EC 2.7.7.7]
PTSG_00131: uncharacterized protein [K02325; EC 2.7.7.7]
PTSG_05820: uncharacterized protein [K03506; EC 2.7.7.7]
PTSG_01666: proliferating cell nuclear antigen [K04802]
PTSG_03969: uncharacterized protein [K10754]
